One subsystem of EMBL GEMs Pediococcus damnosus TMW 2 1535, a genome-scale metabolic model of Pediococcus damnosus TMW 2 1535: 69 reactions and 32 genes.
The model file names no subsystems; reactions are grouped by the subsystem or pathway that their identifiers have in BiGG, VMH, KEGG or MetaCyc, so a group may be only a fragment of its pathway.

1. 2',3'-cyclic-nucleotide phosphodiesterase (UMP) (periplasm), EC 3.1.4.16
   2',3'-Cyclic UMP + H2O => 3'-UMP + H+  (periplasm)
   Genes: WP_056985957.1

2. 3'-nucleotidase (UMP) (periplasm), EC 3.1.3.6
   3'-UMP + H2O => Phosphate + Uridine  (periplasm)
   Genes: WP_056985957.1

3. 2',3'-cyclic-nucleotide phosphodiesterase (CMP) (periplasm), EC 3.1.4.16
   2',3'-Cyclic CMP + H2O => 3'-cmp + H+  (periplasm)
   Genes: WP_056985957.1

4. 3'-nucleotidase (CMP) (periplasm), EC 3.1.3.6
   3'-cmp + H2O => Cytidine + Phosphate  (periplasm)
   Genes: WP_056985957.1

5. 2',3'-cyclic-nucleotide phosphodiesterase (AMP) (periplasm), EC 3.1.4.16
   2',3'-Cyclic AMP + H2O => 3'-AMP + H+  (periplasm)
   Genes: WP_056985957.1

6. 3'-nucleotidase (AMP) (periplasm), EC 3.1.3.6
   3'-AMP + H2O => Adenosine + Phosphate  (periplasm)
   Genes: WP_056985957.1

7. 2',3'-cyclic-nucleotide phosphodiesterase (GMP) (periplasm), EC 3.1.4.16
   2',3'-Cyclic GMP + H2O => 3'-GMP + H+  (periplasm)
   Genes: WP_056985957.1

8. 3'-nucleotidase (GMP) (periplasm), EC 3.1.3.6
   3'-GMP + H2O => Guanosine + Phosphate  (periplasm)
   Genes: WP_056985957.1

9. Adenylate kinase, EC 2.7.4.3
   AMP + ATP <=> 2 ADP  (cytosol)
   Genes: WP_046871314.1

10. Adenine phosphoribosyltransferase, EC 2.4.2.8
   Adenine + 5-Phospho-alpha-D-ribose 1-diphosphate => AMP + Diphosphate  (cytosol)
   Genes: ADU73_RS00335 [WP_046871482_1] or purR [WP_080945526_1]

11. ATP amine hydrolysis (spontaneous), EC 3.5.4.18
   ATP + H+ + H2O => ITP + Ammonium  (cytosol)
   Genes: none (spontaneous)

12. Nucleoside-triphosphatase (ITP), EC 3.6.1.5
   H2O + ITP => H+ + IDP + Phosphate  (cytosol)
   Genes: WP_056986328.1

13. Nucleoside triphosphate pyrophosphorylase (itp), EC 3.6.1.8
   H2O + ITP => H+ + IMP + Diphosphate  (cytosol)
   Genes: ADU73_RS05920 [WP_046870611_1]

14. Cytosine deaminase, EC 3.5.4.1
   Cytosine + H+ + H2O => Ammonium + Uracil  (cytosol)
   Genes: tadA [WP_046871055_1] or WP_056986398.1

15. Uracil phosphoribosyltransferase, EC 2.4.2.9
   5-Phospho-alpha-D-ribose 1-diphosphate + Uracil => Diphosphate + UMP  (cytosol)
   Genes: pyrR [WP_046871768_1] or WP_046872235.1

16. 5'-nucleotidase (UMP), EC 3.1.3.5
   H2O + UMP => Phosphate + Uridine  (cytosol)
   Genes: ADU73_RS07720 [WP_046871521_1] or WP_056985957.1 or WP_056986587.1

17. Uridine kinase  ATPUridine, EC 2.7.1.48
   ATP + Uridine => ADP + H+ + UMP  (cytosol)
   Genes: WP_046871643.1

18. UMP kinase, EC 2.7.4.4
   ATP + UMP <=> ADP + UDP  (cytosol)
   Genes: WP_046871104.1 or WP_046871966.1

19. Uridine kinase (GTP:Uridine), EC 2.7.1.48
   GTP + Uridine => GDP + H+ + UMP  (cytosol)
   Genes: WP_046871643.1

20. Cytidylate kinase (CMP), EC 2.7.4.25
   ATP + CMP <=> ADP + CDP  (cytosol)
   Genes: WP_046871104.1

21. Ribonucleoside-diphosphate reductase (CDP), EC 1.17.4.1
   CDP + Reduced thioredoxin => DCDP + H2O + Oxidized thioredoxin  (cytosol)
   Genes: trxA [WP_046870734_1] or (nrdE [WP_046871053_1] and nrdF [WP_046871069_1])

22. Cytidylate kinase (dCMP), EC 2.7.4.25
   ATP + DCMP <=> ADP + DCDP  (cytosol)
   Genes: WP_046871104.1

23. Nucleoside-diphosphate kinase (ATP:dCDP), EC 2.7.4.6
   ATP + DCDP <=> ADP + DCTP  (cytosol)

24. Deoxyadenylate kinase, EC 2.7.4.3
   ATP + DAMP <=> ADP + DADP  (cytosol)
   Genes: WP_046871314.1

25. GTP amine hydrolysis (spontaneous)
   GTP + H+ + H2O => Ammonium + XTP  (cytosol)
   Genes: none (spontaneous)

26. Nucleoside triphosphate pyrophosphorylase (xtp), EC 3.6.1.66
   H2O + XTP => H+ + Diphosphate + Xanthosine 5'-phosphate  (cytosol)
   Genes: ADU73_RS05920 [WP_046870611_1] or ADU73_RS07995 [WP_046872445_1]

27. 5'-nucleotidase (XMP), EC 3.1.3.5
   H2O + Xanthosine 5'-phosphate => Phosphate + Xanthosine  (cytosol)
   Genes: WP_056985957.1

28. Xanthosine hydrolase, EC 3.2.2.1
   H2O + Xanthosine => D-Ribose + Xanthine  (cytosol)
   Genes: rihC [WP_046871689_1]

29. Xanthine phosphoribosyltransferase, EC 2.4.2.8
   5-Phospho-alpha-D-ribose 1-diphosphate + Xanthine => Diphosphate + Xanthosine 5'-phosphate  (cytosol)
   Genes: ADU73_RS01200 [WP_046870724_1]

30. Inosine hydrolase, EC 3.2.2.8
   H2O + Inosine => Hypoxanthine + D-Ribose  (cytosol)
   Genes: rihC [WP_046871689_1]

31. Hypoxanthine phosphoribosyltransferase (Hypoxanthine), EC 2.4.2.8
   Hypoxanthine + 5-Phospho-alpha-D-ribose 1-diphosphate => IMP + Diphosphate  (cytosol)
   Genes: hpt [WP_046871930_1]

32. Purine-nucleoside phosphorylase (Inosine), EC 2.4.2.15
   Inosine + Phosphate <=> Hypoxanthine + Alpha-D-Ribose 1-phosphate  (cytosol)

33. Purine-nucleoside phosphorylase (Guanosine), EC 2.4.2.15
   Guanosine + Phosphate <=> Guanine + Alpha-D-Ribose 1-phosphate  (cytosol)

34. Guanine phosphoribosyltransferase, EC 2.4.2.8
   Guanine + 5-Phospho-alpha-D-ribose 1-diphosphate => GMP + Diphosphate  (cytosol)
   Genes: ADU73_RS00335 [WP_046871482_1] or hpt [WP_046871930_1] or purR [WP_080945526_1]

35. Guanylate kinase (GMP:ATP), EC 2.7.4.8
   ATP + GMP <=> ADP + GDP  (cytosol)
   Genes: ADU73_RS02310 [WP_046871437_1] or gmk [WP_046872153_1]

36. 5'-nucleotidase (GMP), EC 3.1.3.5
   GMP + H2O => Guanosine + Phosphate  (cytosol)
   Genes: WP_056985957.1

37. Nucleoside-diphosphate kinase (ATP:GDP), EC 2.7.4.6
   ATP + GDP <=> ADP + GTP  (cytosol)

38. Nicotinate-nucleotide adenylyltransferase, EC 2.7.7.18
   ATP + H+ + Nicotinate D-ribonucleotide <=> Deamino-NAD+ + Diphosphate  (cytosol)
   Genes: WP_081115577.1

39. 5'-nucleotidase (dCMP), EC 3.1.3.89
   DCMP + H2O => Deoxycytidine + Phosphate  (cytosol)
   Genes: WP_056985957.1

40. 5'-nucleotidase (CMP), EC 3.1.3.91
   CMP + H2O => Cytidine + Phosphate  (cytosol)
   Genes: WP_056985957.1

41. ATP:cytidine 5'-phosphotransferase, EC 2.7.1.48
   ATP + Cytidine => ADP + CMP + H+  (cytosol)
   Genes: WP_046871643.1

42. Cytidine kinase (GTP), EC 2.7.1.48
   Cytidine + GTP => CMP + GDP + H+  (cytosol)
   Genes: WP_046871643.1

43. 5'-nucleotidase (dAMP), EC 3.1.3.89
   DAMP + H2O => Deoxyadenosine + Phosphate  (cytosol)
   Genes: WP_056985957.1

44. 5'-nucleotidase (AMP), EC 3.1.3.5
   AMP + H2O => Adenosine + Phosphate  (cytosol)
   Genes: WP_056985957.1

45. Adenosine kinase, EC 2.7.1.74
   Adenosine + ATP => ADP + AMP + H+  (cytosol)
   Genes: ADU73_RS01505 [WP_056986455_1]

46. Nucleoside-triphosphatase (GTP), EC 3.6.5.6
   GTP + H2O => GDP + H+ + Phosphate  (cytosol)
   Genes: WP_056986328.1

47. Nucleoside-triphosphatase (CTP), EC 3.6.1.5
   CTP + H2O => CDP + H+ + Phosphate  (cytosol)
   Genes: WP_056986328.1

48. Nucleoside triphosphate pyrophosphorylase (gtp), EC 3.6.1.8
   GTP + H2O => GMP + H+ + Diphosphate  (cytosol)
   Genes: ADU73_RS02450 [WP_046870743_1]

49. Pyruvate kinase(2), EC 2.7.1.40
   H+ + Phosphoenolpyruvate + UDP => Pyruvate + UTP  (cytosol)

50. Ribonucleoside triphosphate reductase  UTP, EC 1.17.4.2
   Reduced thioredoxin + UTP => DUTP + H2O + Oxidized thioredoxin  (cytosol)
   Genes: WP_062904551.1

51. DUTP diphosphatase, EC 3.6.1.23
   DUTP + H2O => DUMP + H+ + Diphosphate  (cytosol)
   Genes: WP_046872018.1

52. 5'-nucleotidase (dUMP), EC 3.1.3.89
   DUMP + H2O => Deoxyuridine + Phosphate  (cytosol)
   Genes: ADU73_RS07720 [WP_046871521_1] or WP_056985957.1 or WP_056986587.1

53. Deoxyuridine kinase (ATP:Deoxyuridine), EC 2.7.1.21
   ATP + Deoxyuridine => ADP + DUMP + H+  (cytosol)
   Genes: ADU73_RS03150 [WP_046872230_1]

54. Thymidylate synthase, EC 2.1.1.45
   DUMP + 5,10-Methylenetetrahydrofolate => 7,8-Dihydrofolate + DTMP  (cytosol)
   Genes: ADU73_RS09505 [WP_046871113_1]

55. DTMP kinase, EC 2.7.4.9
   ATP + DTMP <=> ADP + DTDP  (cytosol)
   Genes: tmk [WP_046871059_1]

56. Nucleoside-diphosphate kinase (ATP:dTDP), EC 2.7.4.6
   ATP + DTDP <=> ADP + DTTP  (cytosol)

57. 5'-nucleotidase (dTMP), EC 3.1.3.89
   DTMP + H2O => Phosphate + Thymidine  (cytosol)
   Genes: ADU73_RS07720 [WP_046871521_1] or WP_056985957.1 or WP_056986587.1

58. Thymidine kinase (ATP:thymidine), EC 2.7.1.21
   ATP + Thymidine => ADP + DTMP + H+  (cytosol)
   Genes: ADU73_RS03150 [WP_046872230_1]

59. Uridylate kinase (dUMP), EC 2.7.4.9
   ATP + DUMP <=> ADP + DUDP  (cytosol)
   Genes: tmk [WP_046871059_1] or WP_046871104.1 or WP_046871966.1

60. Ribonucleoside-diphosphate reductase (ADP), EC 1.17.4.1
   ADP + Reduced thioredoxin => DADP + H2O + Oxidized thioredoxin  (cytosol)
   Genes: trxA [WP_046870734_1]

61. Ribonucleoside-diphosphate reductase (GDP), EC 1.17.4.1
   GDP + Reduced thioredoxin => DGDP + H2O + Oxidized thioredoxin  (cytosol)
   Genes: trxA [WP_046870734_1] or (nrdE [WP_046871053_1] and nrdF [WP_046871069_1])

62. Deoxyguanylate kinase (dGMP:ATP), EC 2.7.4.8
   ATP + DGMP <=> ADP + DGDP  (cytosol)
   Genes: ADU73_RS02310 [WP_046871437_1] or gmk [WP_046872153_1]

63. Nucleoside-diphosphate kinase (ATP:dGDP), EC 2.7.4.6
   ATP + DGDP <=> ADP + DGTP  (cytosol)

64. Nucleoside triphosphate pyrophosphorylase (dgtp), EC 3.6.1.19
   DGTP + H2O => DGMP + H+ + Diphosphate  (cytosol)
   Genes: ADU73_RS02450 [WP_046870743_1]

65. 5'-nucleotidase (dGMP), EC 3.1.3.89
   DGMP + H2O => Deoxyguanosine + Phosphate  (cytosol)
   Genes: WP_056985957.1

66. Ribonucleoside-diphosphate reductase (UDP), EC 1.17.4.1
   Reduced thioredoxin + UDP => DUDP + H2O + Oxidized thioredoxin  (cytosol)
   Genes: trxA [WP_046870734_1]

67. Ribonucleoside triphosphate reductase  ATP, EC 1.17.4.2
   ATP + Reduced thioredoxin => DATP + H2O + Oxidized thioredoxin  (cytosol)
   Genes: WP_062904551.1

68. Ribonucleoside triphosphate reductase  GTP, EC 1.17.4.2
   GTP + Reduced thioredoxin => DGTP + H2O + Oxidized thioredoxin  (cytosol)
   Genes: WP_062904551.1

69. Ribonucleoside triphosphate reductase  CTP, EC 1.17.4.2
   CTP + Reduced thioredoxin => DCTP + H2O + Oxidized thioredoxin  (cytosol)
   Genes: WP_062904551.1

Genes: WP_056985957.1, WP_046871314.1, ADU73_RS01505, ADU73_RS00335, purR, tadA, WP_056986398.1, WP_046871643.1, WP_046871104.1, ADU73_RS02310, gmk, tmk, ADU73_RS03150, WP_046872018.1, hpt, rihC, WP_081115577.1, ADU73_RS07720, WP_056986587.1, WP_056986328.1, ADU73_RS02450, ADU73_RS05920, ADU73_RS07995, trxA, nrdE, nrdF, WP_062904551.1, ADU73_RS09505, WP_046871966.1, pyrR, WP_046872235.1, ADU73_RS01200

Subsystem: Nucleotide Salvage Pathway